# Protein biosynthesis > ribosome biogenesis > large ribosomal subunit (LSU) > LSU proteome > component RPL37

Organism: Durio zibethinus
Source: MapMan bin assignment (PLAZA 5.0)

Genes assigned to this bin (5):
- Duzib168G1862
- Duzib192G0719
- Duzib160G0742
- Duzib235G0811
- Duzib187G1620

Identifier: 17.1.2.1.39
Parent bin: Protein biosynthesis > ribosome biogenesis > large ribosomal subunit (LSU) > LSU proteome
